# Styrene degradation - Flagellimonas marinaquae
KEGG pathway maqi00643
Organism: Flagellimonas marinaquae (Prokaryotes > Bacteria > Bacteroidota > Flagellimonas)
Genes are placed on KEGG's reference pathway by orthology. The organism may not use every step.
Class: Metabolism > Xenobiotics biodegradation and metabolism

Reactions
Homogentisate => 4-Maleylacetoacetate. Homogentisate + Oxygen <=> 4-Maleylacetoacetate (R02519, EC 1.13.11.5). Catalysed by homogentisate 1,2-dioxygenase: LDL77_11685.
4-Fumarylacetoacetate => Fumarate + Acetoacetate. Acetoacetate + Fumarate <=> 4-Fumarylacetoacetate + H2O (R01364, EC 3.7.1.2). Catalysed by fumarylacetoacetase: fahA (LDL77_11680).
Acrylamide => Acrylic acid. Acrylic acid + Ammonia <=> Acrylamide + H2O (R05551, EC 3.5.1.4). Catalysed by amidase: LDL77_13680.
2-Phenylacetamide => Phenylacetic acid. 2-Phenylacetamide + H2O <=> Phenylacetic acid + Ammonia (R02540, EC 3.5.1.4). Catalysed by amidase: LDL77_13680.
